2763666.3 (emmamglass/ProbioticsAndWomensHealth): Biotin metabolism
Organism: Zhenhengia yiwuensis
5 reactions and 7 genes.
The model file names no subsystems; reactions are grouped by the subsystem or pathway that their identifiers have in BiGG, VMH, KEGG or MetaCyc, so a group may be only a fragment of its pathway.
Identifiers like dal:Dalk_0376 are KEGG genes, often of other species, which seem to stand in for this genome's matching genes.

1. Biotin:CoA ligase (AMP-forming), EC 6.2.1.11, 6.3.4.10, 6.3.4.11
   BIOT + ATP => Biotinyl-5-AMP + PPi  (cytosol)
   Genes: dal:Dalk_0376 or crn:CAR_c02360 or cle:Clole_3381 or wci:WS105_0555

2. Biotinyl-5'-AMP:apo-[carboxylase] ligase (AMP-forming), EC 6.3.4.10, 6.3.4.11, 6.3.4.15
   Apo-[carboxylase] + Biotinyl-5-AMP <=> Holo-[carboxylase] + AMP + 2 H+  (cytosol)
   Genes: dal:Dalk_0376 or crn:CAR_c02360 or cle:Clole_3381 or wci:WS105_0555

3. 7,8-diaminonanoate transaminase, EC 2.6.1.62
   8-Amino-7-oxononanoate + S-Adenosyl-L-methionine <=> S-Adenosyl-4-methylthio-2-oxobutanoate + 7-8-Diaminononanoate  (cytosol)
   Genes: psor:RSJ16_07115

4. 7,8-Diaminononanoate:carbon-dioxide cyclo-ligase, EC 6.3.3.3
   7-8-Diaminononanoate + ATP + CO2 => Dethiobiotin + ADP + Phosphate + 3 H+  (cytosol)
   Genes: csep:CP523_06935

5. S-Adenosyl-L-Methionine:Malonyl-Coa O-Methyltransferase, EC 2.1.1.197
   S-Adenosyl-L-methionine + Malonyl-CoA <=> Malonyl-CoA methyl ester + S-Adenosyl-homocysteine  (cytosol)
   Genes: mlq:ASQ50_05060

Genes: dal:Dalk_0376, crn:CAR_c02360, cle:Clole_3381, wci:WS105_0555, csep:CP523_06935, psor:RSJ16_07115, mlq:ASQ50_05060